Ubiquinone biosynthesis in Zea mays

Organism: Zea mays. PlantSEED functional roles with their genes and reactions; genes were assigned by protein similarity to curated Arabidopsis enzymes.

Solanesyl diphosphate synthase (EC 2.5.1.85)
  genes: LOC100191875 (GRMZM2G112728_P01), LOC100282721 (GRMZM2G163809_P02), LOC103626280 (GRMZM2G483889_P01), LOC100279314 (GRMZM2G014508_P03)
  Isopentenyldiphosphate + pendp => PPi + all-trans-Hexaprenyl diphosphate
  Isopentenyldiphosphate + Geranylgeranyl diphosphate => PPi + pendp
  Isopentenyldiphosphate + Solanesyl diphosphate => PPi + all trans Decaprenyl diphosphate
  Isopentenyldiphosphate + Farnesylfarnesylgeraniol => PPi + Solanesyl diphosphate
  Isopentenyldiphosphate + Farnesyldiphosphate => PPi + Geranylgeranyl diphosphate
  Isopentenyldiphosphate + all-trans-Heptaprenyl diphosphate => PPi + Farnesylfarnesylgeraniol
  Isopentenyldiphosphate + all-trans-Hexaprenyl diphosphate => PPi + all-trans-Heptaprenyl diphosphate
4-hydroxybenzoate polyprenyltransferase (EC 2.5.1.39)
  genes: LOC100282174 (GRMZM2G080497_P01)
  4-Hydroxybenzoate + Solanesyl diphosphate => PPi + Nonaprenyl-4-hydroxybenzoate
Ubiquinone biosynthesis monooxygenase COQ6 (EC 1.14.13.-), required for C5-hydroxylation step
  genes: LOC100382613 (GRMZM2G134270_P01)
  NADPH + O2 + H+ + Nonaprenyl-4-hydroxybenzoate => H2O + NADP + 3,4-dihydroxy-5-all-trans-nonaprenylbenzoate
3,4-dihydroxy-5-polyprenylbenzoate methyltransferase (EC 2.1.1.114)
  genes: LOC103635598 (GRMZM2G052418_P01), LOC100272292 (GRMZM2G028552_P01), LOC103635598 (GRMZM2G076169_P01)
  S-Adenosyl-L-methionine + 3,4-dihydroxy-5-all-trans-nonaprenylbenzoate <=> S-Adenosyl-homocysteine + H+ + 3-(3,7,11,15,19,23-nonamethyltetracosa-2,6,10,14,18,22-hexaenyl) -4-hydroxy-5-methoxy-benzoic acid
Ubiquinone/menaquinone biosynthesis methyltransferase UbiE (EC 2.1.1.-)
  genes: LOC103636258 (GRMZM2G438673_P01), LOC100383639 (GRMZM2G065210_P02), LOC100383639 (GRMZM2G128648_P03)
  S-Adenosyl-L-methionine + 2-methoxy-6-all trans-nonaprenyl-2-methoxy-1,4-benzoquinol <=> S-Adenosyl-homocysteine + H+ + 2-nonaprenyl-3-methyl-6-methoxy-1,4-benzoquinol
3-demethylubiquinol 3-O-methyltransferase (EC 2.1.1.64)
  genes: LOC103635598 (GRMZM2G052418_P01), LOC100272292 (GRMZM2G028552_P01), LOC103635598 (GRMZM2G076169_P01)
  S-Adenosyl-L-methionine + 3-demethylubiquinol-9 <=> S-Adenosyl-homocysteine + H+ + ubiquinol(9)

Class: Cofactors

MetaCyc pathways covered: ubiquinol-9 biosynthesis (eukaryotic)